Organism: Mycolicibacterium pulveris. Proteins placed by automatic annotation (unreviewed entries).

Member: glycerol-3-phosphate dehydrogenase [NAD(P)(+)] (EC 1.1.1.94); glycerol-3-phosphate dehydrogenase (NAD(+)) (EC 1.1.1.8). Genes: gpsA (MPUL_04270, A0A7I7UF31), gpsA2 (MPUL_14950, A0A7I7UGB1)
  sn-glycerol 3-phosphate + NAD(+) = dihydroxyacetone phosphate + NADH + H(+) [RHEA:11092]
  sn-glycerol 3-phosphate + NADP(+) = dihydroxyacetone phosphate + NADPH + H(+) [RHEA:11096]

Pathway: glycerophospholipid metabolism (membrane lipid metabolism) in Mycolicibacterium pulveris.
